KDO(2)-lipid A biosynthesis in Roseisalinus antarcticus

Class: Glycolipid biosynthesis. Proteins placed by automatic annotation (unreviewed entries).

Other members. Genes: acpP_2 (ROA7023_02457, A0A1Y5T8B6)
